tRNA modification in Candidatus Heimdallarchaeota archaeon bin272

Genome GCA_020348965.1 (Asgardarchaeota); 33 of 67 orthologous groups present.

- DusA, tRNA-dihydrouridine synthase (COG0042; EC 1.3.1.91): JSV04_02775 (UCE14112.1, 251 aa)
  (1) 5,6-dihydrouridine(20) in tRNA + NADP(+) = uridine(20) in tRNA + NADPH + H(+). (2) 5,6-dihydrouridine(20) in tRNA + NAD(+) = uridine(20) in tRNA + NADH + H(+)
- MiaB, tRNA A37 methylthiotransferase MiaB (COG0621; EC 2.8.4.3): JSV04_08720 (UCE12272.1, 348 aa)
  N(6)-dimethylallyladenosine(37) in tRNA + (sulfur carrier)-SH + AH2 + 2 S-adenosyl-L-methionine = 2-methylsulfanyl-N(6)-dimethylallyladenosine(37) in tRNA + (sulfur carrier)-H + 5'-deoxyadenosine + L-methionine + A + S-adenosyl-L-homocysteine + 2 H(+)
- TsaC, tRNA A37 threonylcarbamoyladenosine synthetase subunit TsaC/SUA5/YrdC (COG0009; EC 2.7.7.87): JSV04_03610 (UCE14270.1, 90 aa)
  L-threonine + hydrogencarbonate + ATP = L-threonylcarbamoyladenylate + diphosphate + H2O
- TsaD, tRNA A37 threonylcarbamoyltransferase TsaD (COG0533; EC 2.3.1.234): JSV04_00210 (UCE15116.1, 329 aa)
  L-threonylcarbamoyladenylate + adenosine(37) in tRNA = N(6)-L-threonylcarbamoyladenosine(37) in tRNA + AMP + H(+)
- Bud32, tRNA A37 threonylcarbamoyltransferase component Bud32 (COG3642): JSV04_00205 (UCE13615.1, 217 aa)
- Pcc1, tRNA A37 threonylcarbamoyladenosine modification (KEOPS) complex,  Pcc1 subunit (COG2892): JSV04_09100 (UCE12346.1, 90 aa)
- Trm11, tRNA G10 N-methylase Trm11 (COG1041; EC 2.1.1.214): JSV04_04770 (UCE14492.1, 183 aa), JSV04_06810 (UCE14884.1, 375 aa), JSV04_10595 (UCE12629.1, 267 aa), JSV04_12975 (UCE13091.1, 565 aa)
  guanosine(10) in tRNA + S-adenosyl-L-methionine = N(2)-methylguanosine(10) in tRNA + S-adenosyl-L-homocysteine + H(+)
- PcnB, tRNA nucleotidyltransferase/poly(A) polymerase (COG0617; EC 2.7.7.72): JSV04_05370 (UCE14610.1, 397 aa), JSV04_13020 (UCE13100.1, 650 aa)
  a tRNA precursor + 2 CTP + ATP = a tRNA with a 3' CCA end + 3 diphosphate
- QueD, 6-pyruvoyl-tetrahydropterin synthase (COG0720; EC 4.1.2.50): JSV04_03155 (UCE14184.1, 164 aa), JSV04_10825 (UCE12673.1, 167 aa)
  7,8-dihydroneopterin 3'-triphosphate + H2O = 6-carboxy-5,6,7,8-tetrahydropterin + triphosphate + acetaldehyde + 2 H(+)
- QueG, Epoxyqueuosine reductase QueG (queuosine biosynthesis) (COG1600; EC 1.17.99.6): JSV04_06320 (UCE14792.1, 398 aa), JSV04_06480 (UCE14823.1, 408 aa), JSV04_10200 (UCE12555.1, 247 aa), JSV04_11900 (UCE12882.1, 330 aa)
  epoxyqueuosine(34) in tRNA + AH2 = queuosine(34) in tRNA + A + H2O
- Cgi121, tRNA threonylcarbamoyladenosine modification (KEOPS) complex,  Cgi121 subunit (COG1617): JSV04_13135 (UCE15190.1, 186 aa)
- Gcd14, tRNA A58 N-methylase Trm61 (COG2519; EC 2.1.1.220): JSV04_00040 (UCE13586.1, 260 aa)
  adenosine(58) in tRNA + S-adenosyl-L-methionine = N(1)-methyladenosine(58) in tRNA + S-adenosyl-L-homocysteine + H(+)
- Pus10, tRNA U54 and U55 pseudouridine synthase Pus10 (COG1258; EC 5.4.99.25): JSV04_02280 (UCE14017.1, 451 aa)
  uridine(55) in tRNA = pseudouridine(55) in tRNA
- SEN2, tRNA splicing endonuclease subunit SEN34 (COG1676; EC 4.6.1.16): JSV04_00255 (UCE13623.1, 182 aa)
  pretRNA = a 3'-half-tRNA molecule with a 5'-OH end + a 5'-half-tRNA molecule with a 2',3'-cyclic phosphate end + an intron with a 2',3'-cyclic phosphate and a 5'-hydroxyl terminus
- Tan1, tRNA(Ser,Leu) C12 N-acetylase TAN1, contains THUMP domain (COG1818): JSV04_13140 (UCE13120.1, 171 aa)
- Tgt, Queuine/archaeosine tRNA-ribosyltransferase (COG0343; EC 2.4.2.29): JSV04_12890 (UCE13074.1, 641 aa)
  7-aminomethyl-7-carbaguanine + guanosine(34) in tRNA = 7-aminomethyl-7-carbaguanosine(34) in tRNA + guanine
- TiaS, tRNA(Ile2) C34 agmatinyltransferase TiaS (COG1571; EC 6.3.4.22): JSV04_02510 (UCE14060.1, 471 aa)
  cytidine(34) in tRNA(Ile2) + agmatine + ATP + H2O = 2-agmatinylcytidine(34) in tRNA(Ile2) + AMP + 2 phosphate + 2 H(+)
- TilS, tRNA(Ile)-lysidine synthase TilS/MesJ or tRNA-C32 2-thiocytidine synthase TtcA (COG0037; EC 6.3.4.19;EC 2.8.1.-): JSV04_09115 (UCE12349.1, 319 aa), JSV04_14395 (UCE13361.1, 305 aa)
  cytidine(34) in tRNA(Ile2) + L-lysine + ATP = lysidine(34) in tRNA(Ile2) + AMP + diphosphate + H(+)
- Trm4, tRNA-C34 or C48 C5-methylase Trm4/Trm9 (COG0144; EC:2.1.1.229;EC 2.1.1.-): JSV04_06960 (UCE14912.1, 309 aa), JSV04_08025 (UCE12142.1, 459 aa)
  5-(carboxymethyl)uridine(34) in tRNA + S-adenosyl-L-methionine = 5-(2-methoxy-2-oxoethyl)uridine(34) in tRNA + S-adenosyl-L-homocysteine
- Trm5, tRNA-G37 N-methylase Trm5 (COG2520; EC 2.1.1.228): JSV04_00090 (UCE13595.1, 354 aa), JSV04_08455 (UCE12224.1, 293 aa)
  guanosine(37) in tRNA + S-adenosyl-L-methionine = N(1)-methylguanosine(37) in tRNA + S-adenosyl-L-homocysteine + H(+)
- Trm7, tRNA-C32/G34 (ribose-2'-O)-methylase Trm7 (COG0293; EC 2.1.1.205): JSV04_14185 (UCE13320.1, 216 aa)
  cytidine(32)/guanosine(34) in tRNA + 2 S-adenosyl-L-methionine = 2'-O-methylcytidine(32)/2'-O-methylguanosine(34) in tRNA + 2 S-adenosyl-L-homocysteine + 2 H(+)
- TrmJ, tRNA-C32,U32 (ribose-2'-O)-methylase TrmJ or a related methyltransferase (COG0565; EC 2.1.1.200): JSV04_09250 (UCE12376.1, 254 aa)
  (1) cytidine(32) in tRNA + S-adenosyl-L-methionine = 2'-O-methylcytidine(32) in tRNA + S-adenosyl-L-homocysteine + H(+). (2) uridine(32) in tRNA + S-adenosyl-L-methionine = 2'-O-methyluridine(32) in tRNA + S-adenosyl-L-homocysteine + H(+)
- Dcm, tRNA-C38 C5-methylase DNMT2/TRDMT1 (COG0270; EC 2.1.1.204): JSV04_05405 (UCE14617.1, 182 aa)
  cytidine(38) in tRNA + S-adenosyl-L-methionine = 5-methylcytidine(38) in tRNA + S-adenosyl-L-homocysteine + H(+)
- CmoB, tRNA-U34 carboxymethyltransferase CmoB (COG0500; EC 2.5.1.-): JSV04_01340 (UCE13834.1, 280 aa)
- CmoM, tRNA-U34 5-carboxymethoxyuridine methylase CmoM (COG2227; EC:2.1.1.-): JSV04_00740 (UCE13716.1, 247 aa)
- TrmO, tRNA (Thr-GGU) A37 N6-methylase (COG1720; EC 2.1.1.-): JSV04_02830 (UCE14123.1, 156 aa), JSV04_13875 (UCE13260.1, 332 aa)
- TrmR, tRNA 5-hydroxyU34 O-methylase TrmR/YrrM (COG4122; EC 2.1.1.-): JSV04_02450 (UCE14048.1, 204 aa), JSV04_03095 (UCE14173.1, 208 aa)
- TrmY, tRNA pseudouridine-54 N-methylase (COG1901; EC 2.1.1.257): JSV04_02285 (UCE15125.1, 54 aa)
  pseudouridine(54) in tRNA + S-adenosyl-L-methionine = N(1)-methylpseudouridine(54) in tRNA + S-adenosyl-L-homocysteine + H(+)
- Trm1, tRNA-G26 N,N-dimethylase Trm1 (COG1867; EC 2.1.1.216): JSV04_14180 (UCE13319.1, 393 aa)
  guanosine(26) in tRNA + 2 S-adenosyl-L-methionine = N(2)-dimethylguanosine(26) in tRNA + 2 S-adenosyl-L-homocysteine + 2 H(+)
- TruA, tRNA-U38,U39,U40 pseudouridine synthase TruA (COG0101; EC 5.4.99.12): JSV04_13485 (UCE13187.1, 278 aa)
  uridine(38/39/40) in tRNA = pseudouridine(38/39/40) in tRNA
- TruB, tRNA-U55 pseudouridine synthase TruB (COG0130; EC 5.4.99.25): JSV04_07230 (UCE14962.1, 335 aa)
  uridine(55) in tRNA = pseudouridine(55) in tRNA
- TruD, tRNA(Glu) U13 pseudouridine synthase TruD (COG0585; EC 5.4.99.27): JSV04_01465 (UCE13859.1, 400 aa)
  uridine(13) in tRNA = pseudouridine(13) in tRNA
- Tyw1, Wyosine [tRNA(Phe)-imidazoG37] synthetase (COG0731; EC 4.1.3.44): JSV04_13770 (UCE13239.1, 335 aa)
  N(1)-methylguanosine(37) in tRNA(Phe) + pyruvate + S-adenosyl-L-methionine = 4-demethylwyosine(37) in tRNA(Phe) + 5'-deoxyadenosine + L-methionine + CO2 + H2O
Not found in this genome: MiaA (COG0324), MiaE (COG4445), TsaB (COG1214), TsaE (COG0802), TcdA (COG1179), TrmB (COG0220), TrmD (COG0336), MnmA (COG0482), MnmC (COG4121), MnmE (COG0486), MnmG (COG0445), QueA (COG0809), QueC (COG0603), QueE (COG0602), QueFC (COG0780), CCA1 (COG1746), SelU (COG2603), SpoU (COG0566), TadA (COG0590), RluF (COG1187), Thg1 (COG4021), TmcA (COG1444), TmcAL (COG1323), Trl1 (COG5324), TrmA (COG2265), TrmFO (COG1206), TapT (COG1187), TrmK (COG2384), TrmL (COG0219), TrmN6 (COG4123), Trm10 (COG2419), Trm14 (COG0116), Tyw3 (COG1590),  (COG2117)
